A KEGG organism pathway
Organism: Corynebacterium lizhenjunii (Prokaryotes > Bacteria > Actinomycetota > Corynebacterium)
The steps and any description are KEGG's general ones. This genome's genes are matched to them by orthology.

Reaction sequence 1
(1) alpha-D-Glucose => alpha-D-Glucose 6-phosphate. ATP + alpha-D-Glucose <=> ADP + alpha-D-Glucose 6-phosphate (R01786, EC 2.7.1.2). Catalysed by glucokinase: G7Y31_02120, G7Y31_08130. Alternatively: Polyphosphate + alpha-D-Glucose <=> Polyphosphate + alpha-D-Glucose 6-phosphate (R02189, EC 2.7.1.63). Catalysed by polyphosphate glucokinase: G7Y31_06995.
(2) alpha-D-Glucose 6-phosphate <=> D-Fructose 6-phosphate (R13199, EC 5.3.1.9). Catalysed by glucose-6-phosphate isomerase: pgi (G7Y31_03510).
(3) D-Fructose 6-phosphate => D-Fructose 1,6-bisphosphate. ATP + D-Fructose 6-phosphate <=> ADP + D-Fructose 1,6-bisphosphate (R00756, EC 2.7.1.11). Catalysed by ATP-dependent phosphofructokinase / diphosphate-dependent phosphofructokinase: G7Y31_04940.
(4) D-Fructose 1,6-bisphosphate <=> Glycerone phosphate + D-Glyceraldehyde 3-phosphate (R01068, EC 4.1.2.13). Catalysed by fructose-bisphosphate aldolase, class II: fbaA (G7Y31_10650).
(5) Glycerone phosphate <=> D-Glyceraldehyde 3-phosphate. D-Glyceraldehyde 3-phosphate <=> Glycerone phosphate (R01015, EC 5.3.1.1). Catalysed by triosephosphate isomerase (TIM): G7Y31_06140.
(6) D-Glyceraldehyde 3-phosphate <=> 3-Phospho-D-glyceroyl phosphate. D-Glyceraldehyde 3-phosphate + Orthophosphate + NAD+ <=> 3-Phospho-D-glyceroyl phosphate + NADH + H+ (R01061, EC 1.2.1.12). Catalysed by glyceraldehyde 3-phosphate dehydrogenase (phosphorylating): G7Y31_03925, gap (G7Y31_06150).
(7) 3-Phospho-D-glyceroyl phosphate <=> 3-Phospho-D-glycerate. ATP + 3-Phospho-D-glycerate <=> ADP + 3-Phospho-D-glyceroyl phosphate (R01512, EC 2.7.2.3). Catalysed by phosphoglycerate kinase: G7Y31_06145.
(8) 3-Phospho-D-glycerate <=> 2-Phospho-D-glycerate. 2-Phospho-D-glycerate <=> 3-Phospho-D-glycerate (R01518, EC 5.4.2.11). Catalysed by 2,3-bisphosphoglycerate-dependent phosphoglycerate mutase: G7Y31_01375.
(9) 2-Phospho-D-glycerate <=> Phosphoenolpyruvate. 2-Phospho-D-glycerate <=> Phosphoenolpyruvate + H2O (R00658, EC 4.2.1.11). Catalysed by enolase 1/2/3: eno (G7Y31_03995).
(10) Phosphoenolpyruvate => Pyruvate. ATP + Pyruvate <=> ADP + Phosphoenolpyruvate (R00200, EC 2.7.1.40). Catalysed by pyruvate kinase: pyk (G7Y31_07735).

Reaction sequence 2
(1) Oxaloacetate => Phosphoenolpyruvate. GTP + Oxaloacetate <=> GDP + Phosphoenolpyruvate + CO2 (R00431, EC 4.1.1.32). Catalysed by phosphoenolpyruvate carboxykinase (GTP): G7Y31_10940. Alternatively: ITP + Oxaloacetate <=> IDP + Phosphoenolpyruvate + CO2 (R00726, EC 4.1.1.32). Catalysed by phosphoenolpyruvate carboxykinase (GTP): G7Y31_10940.
(2) Phosphoenolpyruvate <=> 2-Phospho-D-glycerate. Reaction R00658 (eno), as in step 9 of reaction sequence 1.
(3) 2-Phospho-D-glycerate <=> 3-Phospho-D-glycerate. Reaction R01518 (G7Y31_01375), as in step 8 of reaction sequence 1.
(4) 3-Phospho-D-glycerate <=> 3-Phospho-D-glyceroyl phosphate. Reaction R01512 (G7Y31_06145), as in step 7 of reaction sequence 1.
(5) 3-Phospho-D-glyceroyl phosphate <=> D-Glyceraldehyde 3-phosphate. Reaction R01061 (G7Y31_03925, gap), as in step 6 of reaction sequence 1.
(6) D-Glyceraldehyde 3-phosphate <=> Glycerone phosphate. Reaction R01015 (G7Y31_06140), as in step 5 of reaction sequence 1.
(7) Glycerone phosphate + D-Glyceraldehyde 3-phosphate <=> D-Fructose 1,6-bisphosphate. Reaction R01068 (fbaA), as in step 4 of reaction sequence 1.
(8) D-Fructose 1,6-bisphosphate => D-Fructose 6-phosphate. D-Fructose 1,6-bisphosphate + H2O <=> D-Fructose 6-phosphate + Orthophosphate (R00762, EC 3.1.3.11). Catalysed by fructose-1,6-bisphosphatase II: glpX (G7Y31_04125).

Reaction sequence 3
(1) Pyruvate + Thiamin diphosphate => 2-(alpha-Hydroxyethyl)thiamine diphosphate. Pyruvate + Thiamin diphosphate <=> 2-(alpha-Hydroxyethyl)thiamine diphosphate + CO2 (R00014, EC 1.2.4.1). Catalysed by pyruvate dehydrogenase E1 component: aceE (G7Y31_08425).
(2) 2-(alpha-Hydroxyethyl)thiamine diphosphate + Enzyme N6-(lipoyl)lysine <=> [Dihydrolipoyllysine-residue acetyltransferase] S-acetyldihydrolipoyllysine + Thiamin diphosphate (R03270, EC 1.2.4.1). Catalysed by pyruvate dehydrogenase E1 component: aceE.
(3) [Dihydrolipoyllysine-residue acetyltransferase] S-acetyldihydrolipoyllysine <=> Acetyl-CoA + Enzyme N6-(dihydrolipoyl)lysine. Acetyl-CoA + Enzyme N6-(dihydrolipoyl)lysine <=> CoA + [Dihydrolipoyllysine-residue acetyltransferase] S-acetyldihydrolipoyllysine (R02569, EC 2.3.1.12). Catalysed by pyruvate dehydrogenase E2 component (dihydrolipoyllysine-residue acetyltransferase): sucB (G7Y31_08210).
  Alternative to steps 1-3: Pyruvate => Acetyl-CoA. Pyruvate + CoA + NAD+ <=> Acetyl-CoA + CO2 + NADH + H+ (R00209, EC 1.2.1.104). Catalysed by pyruvate dehydrogenase E1 component: aceE; dihydrolipoyl dehydrogenase: lpdA (G7Y31_01245); pyruvate dehydrogenase E2 component (dihydrolipoyllysine-residue acetyltransferase): sucB.
(4) Enzyme N6-(dihydrolipoyl)lysine <=> Enzyme N6-(lipoyl)lysine. Enzyme N6-(dihydrolipoyl)lysine + NAD+ <=> Enzyme N6-(lipoyl)lysine + NADH + H+ (R07618, EC 1.8.1.4). Catalysed by dihydrolipoyl dehydrogenase: lpdA.

Further reactions
  beta-D-Glucose => beta-D-Glucose 6-phosphate. ATP + beta-D-Glucose <=> ADP + beta-D-Glucose 6-phosphate (R01600, EC 2.7.1.2). Catalysed by glucokinase: G7Y31_02120, G7Y31_08130.
  beta-D-Glucose => beta-D-Glucose 6-phosphate. Polyphosphate + beta-D-Glucose <=> Polyphosphate + beta-D-Glucose 6-phosphate (R02187, EC 2.7.1.63). Catalysed by polyphosphate glucokinase: G7Y31_06995.
  alpha-D-Glucose 6-phosphate <=> beta-D-Glucose 6-phosphate (R02739, EC 5.3.1.9). Catalysed by glucose-6-phosphate isomerase: pgi.
  alpha-D-Glucose 6-phosphate <=> beta-D-Fructose 6-phosphate (R02740, EC 5.3.1.9). Catalysed by glucose-6-phosphate isomerase: pgi.
  D-Fructose 6-phosphate <=> D-Fructose 1,6-bisphosphate. Diphosphate + D-Fructose 6-phosphate <=> Orthophosphate + D-Fructose 1,6-bisphosphate (R00764, EC 2.7.1.90). Catalysed by ATP-dependent phosphofructokinase / diphosphate-dependent phosphofructokinase: G7Y31_04940.
  Acetate => Acetyl-CoA. ATP + Acetate + CoA <=> AMP + Diphosphate + Acetyl-CoA (R00235, EC 6.2.1.1). Catalysed by acetyl-CoA synthetase: G7Y31_01900, G7Y31_03845.
  (S)-Lactate <=> Pyruvate. (S)-Lactate + NAD+ <=> Pyruvate + NADH + H+ (R00703, EC 1.1.1.27). Catalysed by L-lactate dehydrogenase: G7Y31_11150.
  Ethanol <=> Acetaldehyde. Ethanol + NADP+ <=> Acetaldehyde + NADPH + H+ (R00746, EC 1.1.1.2). Catalysed by alcohol dehydrogenase (NADP+): G7Y31_04950.
  D-Glucose 1-phosphate <=> alpha-D-Glucose 6-phosphate (R00959, EC 5.4.2.2). Catalysed by phosphoglucomutase: G7Y31_10025.
  Salicin 6-phosphate => beta-D-Glucose 6-phosphate. Salicin 6-phosphate + H2O <=> Salicyl alcohol + beta-D-Glucose 6-phosphate (R05134, EC 3.2.1.86). Catalysed by 6-phospho-beta-glucosidase: G7Y31_09190.
  Arbutin 6-phosphate => beta-D-Glucose 6-phosphate. Arbutin 6-phosphate + H2O <=> Hydroquinone + beta-D-Glucose 6-phosphate (R05133, EC 3.2.1.86). Catalysed by 6-phospho-beta-glucosidase: G7Y31_09190.

Name of this pathway: Glycolysis / Gluconeogenesis - Corynebacterium lizhenjunii
KEGG pathway cliz00010
Class: Metabolism > Carbohydrate metabolism

Modules complete in this genome
  Glycolysis, core module involving three-carbon compounds (M00002)
  Gluconeogenesis, oxaloacetate => fructose-6P (M00003)
  Glycolysis (Embden-Meyerhof pathway), glucose => pyruvate (M00001)
  Pyruvate oxidation, pyruvate => acetyl-CoA (M00307)
